Taurine biosynthesis in Thinocorus orbignyianus

Class: Organosulfur biosynthesis. Proteins placed by automatic annotation (unreviewed entries).

Sub-pathway: hypotaurine from L-cysteine
Step 1 of 2: cysteine dioxygenase (EC 1.13.11.20). Genes: Cdo1 (THIORB_R13082, A0A7L1X7W6)
  L-cysteine + O2 = 3-sulfino-L-alanine + H(+) [RHEA:20441]
